Menaquinone biosynthesis in Microbacterium kyungheense

Class: Quinol/quinone metabolism. Proteins placed by automatic annotation (unreviewed entries).

Sub-pathway: menaquinol from 1,4-dihydroxy-2-naphthoate
Step 1 of 2: 1,4-dihydroxy-2-naphthoate polyprenyltransferase (EC 2.5.1.74). Genes: menA (FB391_3693, A0A543EE61)
  an all-trans-polyprenyl diphosphate + 1,4-dihydroxy-2-naphthoate + H(+) = a 2-demethylmenaquinol + CO2 + diphosphate [RHEA:26478]
Step 2 of 2: demethylmenaquinone methyltransferase (EC 2.1.1.163). Genes: menG (FB391_3681, A0A543EE47)
  a 2-demethylmenaquinol + S-adenosyl-L-methionine = a menaquinol + S-adenosyl-L-homocysteine + H(+) [RHEA:42640]

Not placed at a step:
Member: o-succinylbenzoate synthase (EC 4.2.1.113). Genes: menC (FB391_3703, A0A543EE69)
  (1R,6R)-6-hydroxy-2-succinyl-cyclohexa-2,4-diene-1-carboxylate = 2-succinylbenzoate + H2O [RHEA:10196]
Member: 2-succinyl-5-enolpyruvyl-6-hydroxy-3-cyclohexene-1-carboxylic-acid synthase (EC 2.2.1.9). Genes: menD (FB391_3690, A0A543EE18)
  isochorismate + 2-oxoglutarate + H(+) = 5-enolpyruvoyl-6-hydroxy-2-succinyl-cyclohex-3-ene-1-carboxylate + CO2 [RHEA:25593]
Member: 1,4-dihydroxy-2-naphthoyl-CoA synthase (EC 4.1.3.36). Genes: menB (FB391_3696, A0A543EEB2)
  2-succinylbenzoyl-CoA + H(+) = 1,4-dihydroxy-2-naphthoyl-CoA + H2O [RHEA:26562]
Other members. Genes: FB391_3192 (A0A543EQK3), FB391_2632 (A0A543EUB8)
